Organism: Acinetobacter lanii. Proteins placed by automatic annotation (unreviewed entries).

Sub-pathway: betaine from betaine aldehyde
Step 1 of 1: betaine-aldehyde dehydrogenase (EC 1.2.1.8); choline dehydrogenase (EC 1.1.99.1). Genes: betA (G8D99_07995, A0A6G8S413)
  betaine aldehyde + NAD(+) + H2O = glycine betaine + NADH + 2 H(+) [RHEA:15305]
  choline + A = betaine aldehyde + AH2 [RHEA:17433]
Step 1 of 1: betaine-aldehyde dehydrogenase (EC 1.2.1.8). Genes: betB (G8D99_07990, A0A6G8S8B7)
  betaine aldehyde + NAD(+) + H2O = glycine betaine + NADH + 2 H(+) [RHEA:15305]
  betaine aldehyde + NADP(+) + H2O = glycine betaine + NADPH + 2 H(+) [RHEA:30067]

Not placed at a step:
Other members. Genes: betI (G8D99_07985, A0A6G8S483)

Pathway: betaine biosynthesis via choline pathway (amine and polyamine biosynthesis) in Acinetobacter lanii.
